CDP-diacylglycerol biosynthesis in Conyzicola lurida

Class: Phospholipid metabolism. Proteins placed by automatic annotation (unreviewed entries).

Sub-pathway: CDP-diacylglycerol from sn-glycerol 3-phosphate
Step 3 of 3: phosphatidate cytidylyltransferase (EC 2.7.7.41). Genes: HD599_002159 (A0A841AQ55)
  a 1,2-diacyl-sn-glycero-3-phosphate + CTP + H(+) = a CDP-1,2-diacyl-sn-glycerol + diphosphate [RHEA:16229]
